A KEGG organism pathway
Organism: Mesorhizobium ciceri biovar biserrulae (Prokaryotes > Bacteria > Alphaproteobacteria > Mesorhizobium)
The steps and any description are KEGG's general ones. This genome's genes are matched to them by orthology.

Reactions:
Palmitoyl-CoA => Hexadecanoic acid. Palmitoyl-CoA + H2O <=> CoA + Hexadecanoic acid (R01274, EC 3.1.2.2, 3.1.2.20, 3.1.2.-). Catalysed by acyl-CoA thioesterase I: Mesci_0961; acyl-CoA thioesterase II: Mesci_1029; acyl-CoA thioesterase: Mesci_2213.

The pathway described above: Biosynthesis of unsaturated fatty acids - Mesorhizobium ciceri biovar biserrulae
KEGG pathway mci01040
Class: Metabolism > Lipid metabolism
